Carbohydrate-active enzymes of one genome, by CAZy family (locus or protein name [GenBank protein]).
Glycoside Hydrolases (GH) in 63 proteins; GlycosylTransferases (GT) in 52 proteins; Carbohydrate Esterases (CE) in 4 proteins; Carbohydrate-Binding Modules (CBM) in 6 proteins

GH2
  J4855_01850 [QUB91238.1]
  J4855_11885 [QUB90899.1]
  J4855_03425 [QUB91516.1]
GH3
  J4855_02710 [QUB91393.1]
  J4855_06365 [QUB89900.1]
GH5
  J4855_00960 [QUB91084.1]
  J4855_02690 [QUB91389.1]
GH13
  J4855_11135 [QUB90758.1]
  J4855_08420 [QUB90256.1]
  J4855_11180 (PulA) [QUB90765.1]
  J4855_09905 [QUB90534.1]
  J4855_00590 [QUB91017.1]
  J4855_11185 [QUB90766.1]
  J4855_05955 [QUB91981.1]
GH16
  J4855_04305 [QUB91682.1]
GH18
  J4855_09680 [QUB90495.1]
  J4855_01015 [QUB91094.1]
GH18+CE4+GT2
  J4855_08910 [QUB90351.1]
GH20
  J4855_03735 [QUB91575.1]
  J4855_05490 [QUB91896.1]
GH24
  J4855_02860 [QUB91418.1]
  J4855_02500 [QUB91355.1]
  J4855_02420 [QUB91341.1]
GH25
  J4855_06530 [QUB89928.1]
  J4855_08580 [QUB90286.1]
  J4855_08790 [QUB90327.1]
  J4855_06525 [QUB89927.1]
  J4855_04055 [QUB91634.1]
GH26
  J4855_06170 [QUB89867.1]
GH26+CBM112+GH26
  J4855_06145 [QUB89862.1]
GH27
  J4855_00515 [QUB91002.1]
GH29
  J4855_09940 [QUB90541.1]
  J4855_01580 [QUB91192.1]
  J4855_05930 [QUB91976.1]
GH31
  J4855_11750 [QUB90873.1]
GH32
  J4855_11415 [QUB90811.1]
  J4855_11445 [QUB90817.1]
  J4855_11420 [QUB90812.1]
GH33
  J4855_06000 [QUB91990.1]
GH37
  J4855_09950 [QUB90543.1]
GH43
  J4855_06370 [QUB89901.1]
  J4855_06360 [QUB89899.1]
GH53
  J4855_05745 [QUB91945.1]
GH57
  J4855_07580 [QUB90110.1]
GH73+CBM50
  J4855_08000 [QUB90182.1]
GH84
  J4855_11760 [QUB90875.1]
GH85
  J4855_06435 [QUB89911.1]
GH92
  J4855_03740 [QUB91576.1]
  J4855_07005 [QUB90013.1]
  J4855_04285 [QUB91678.1]
  J4855_06995 [QUB90011.1]
  J4855_03730 [QUB91574.1]
GH95
  J4855_09770 [QUB92102.1]
GH97
  J4855_11400 [QUB90808.1]
  J4855_09935 [QUB90540.1]
GH109
  J4855_05970 [QUB91984.1]
GH125
  J4855_08510 [QUB90273.1]
GH130
  J4855_06175 [QUB92064.1]
  J4855_03745 [QUB91577.1]
GH133
  J4855_07590 [QUB90112.1]
GH182
  J4855_06375 [QUB89902.1]
GHnc
  J4855_09700 [QUB90499.1]
GT2
  J4855_10755 [QUB90688.1]
  J4855_04010 [QUB91625.1]
  J4855_05605 [QUB91919.1]
  J4855_06815 [QUB89979.1]
  J4855_00085 [QUB90928.1]
  J4855_10080 [QUB90566.1]
  J4855_08080 [QUB90195.1]
  J4855_00115 [QUB90933.1]
  J4855_04845 [QUB91780.1]
  J4855_09985 [QUB90549.1]
  J4855_11015 [QUB90737.1]
  J4855_09210 [QUB90404.1]
  J4855_09990 [QUB90550.1]
  J4855_10780 [QUB90693.1]
  J4855_01170 [QUB91122.1]
  J4855_08085 [QUB90196.1]
  J4855_07280 [QUB90055.1]
  J4855_08050 [QUB90189.1]
  J4855_04315 [QUB92045.1]
  J4855_11850 [QUB90892.1]
  J4855_04800 [QUB91771.1]
  J4855_08070 [QUB90193.1]
  J4855_09975 [QUB90547.1]
  J4855_08055 [QUB90190.1]
GT3
  J4855_00400 [QUB90983.1]
GT4
  J4855_08075 [QUB90194.1]
  J4855_08030 [QUB90187.1]
  J4855_07585 [QUB90111.1]
  J4855_00110 [QUB90932.1]
  J4855_04300 [QUB91681.1]
  J4855_00120 [QUB90934.1]
  J4855_11020 [QUB90738.1]
  J4855_08045 [QUB92088.1]
  J4855_00195 [QUB90948.1]
GT5
  J4855_04220 (fragment) [QUB91665.1]
GT19
  J4855_01785 (LpxB) [QUB91228.1]
GT26
  J4855_04290 [QUB91679.1]
GT28
  J4855_10895 (MurG) [QUB90714.1]
GT30
  J4855_10495 [QUB90643.1]
GT32
  J4855_04325 [QUB91685.1]
GT35
  J4855_00405 (GlgP) [QUB90984.1]
GT51
  J4855_04595 (MtgA) [QUB91734.1]
  J4855_03820 [QUB91591.1]
  J4855_04705 [QUB91754.1]
GT119
  J4855_06935 [QUB90000.1]
  J4855_10890 [QUB90713.1]
GT122
  J4855_04810 [QUB91773.1]
  J4855_08065 [QUB90192.1]
GTnc
  J4855_09760 [QUB90508.1]
  J4855_09755 [QUB90507.1]
  J4855_00240 [QUB92002.1]
CE4
  J4855_09150 [QUB90394.1]
CE11
  J4855_04690 [QUB91751.1]
CE20
  J4855_04370 (fragment) [QUB91692.1]
CBM20+GH77
  J4855_11175 [QUB90764.1]
CBM50
  J4855_09515 [QUB90462.1]
  J4855_11250 [QUB90778.1]
CBMnc
  J4855_07000 [QUB90012.1]

Name of this entry: Prevotella denticola F0119.